Pentose phosphate pathway in Volvox carteri

Organism: Volvox carteri. PlantSEED functional roles with their genes and reactions; genes were assigned by protein similarity to curated Arabidopsis enzymes.

Transketolase (EC 2.2.1.1)
  genes: Vocar20010613m
  Glyceraldehyde3-phosphate + beta-D-Fructose 6-phosphate <=> D-Xylulose5-phosphate + D-Erythrose4-phosphate
  Glyceraldehyde3-phosphate + Sedoheptulose7-phosphate <=> ribose-5-phosphate + D-Xylulose5-phosphate
Ribose-phosphate pyrophosphokinase (EC 2.7.6.1)
  genes: Vocar20004299m
  ATP + ribose-5-phosphate <=> AMP + H+ + PRPP
Gluconokinase (EC 2.7.1.12)
  genes: Vocar20004447m
  ATP + GLCN <=> ADP + H+ + 6-Phospho-D-gluconate
6-phosphogluconate dehydrogenase, decarboxylating (EC 1.1.1.44)
  genes: Vocar20003897m
  NADP + 6-Phospho-D-gluconate <=> NADPH + CO2 + D-Ribulose5-phosphate
  NAD + 6-Phospho-D-gluconate <=> NADH + CO2 + D-Ribulose5-phosphate
Ribulose-phosphate 3-epimerase (EC 5.1.3.1)
  genes: Vocar20003737m, Vocar20000806m
  D-Ribulose5-phosphate <=> D-Xylulose5-phosphate
Transaldolase (EC 2.2.1.2)
  genes: Vocar20001800m, Vocar20009405m
  Glyceraldehyde3-phosphate + Sedoheptulose7-phosphate <=> D-Erythrose4-phosphate + beta-D-Fructose 6-phosphate
Glucose-6-phosphate 1-dehydrogenase (EC 1.1.1.49)
  genes: Vocar20012131m, Vocar20010008m
  NADP + beta-D-Glucose 6-phosphate <=> NADPH + H+ + 6-phospho-D-glucono-1-5-lactone
6-phosphogluconolactonase (EC 3.1.1.31), eukaryotic type
  genes: Vocar20008547m, Vocar20014281m
  H2O + 6-phospho-D-glucono-1-5-lactone => H+ + 6-Phospho-D-gluconate
Ribose 5-phosphate isomerase A (EC 5.3.1.6)
  genes: Vocar20005741m
  ribose-5-phosphate <=> D-Ribulose5-phosphate
Ribokinase (EC 2.7.1.12)
  genes: Vocar20008570m
  ATP + beta-D-Ribofuranose <=> ADP + H+ + ribose-5-phosphate

Class: Central Carbon

MetaCyc pathways covered: pentose phosphate pathway (non-oxidative branch); pentose phosphate pathway (oxidative branch) I